# Vancomycin resistance - Rhizobium indigoferae
KEGG pathway rif01502
Organism: Rhizobium indigoferae (Prokaryotes > Bacteria > Alphaproteobacteria > Rhizobium)
Projected from a reference pathway through KEGG orthologs, so not all of it need apply to this organism.
Only part of this genome's gene assignments is listed here.
Class: Human Diseases > Drug resistance: antimicrobial

Genes
* mraY (U5G49_002956): phospho-N-acetylmuramoyl-pentapeptide-transferase [K01000; EC 2.7.8.13]
* alr (U5G49_001226): alanine racemase [K01775; EC 5.1.1.1]
* alr (U5G49_005387): alanine racemase [K01775; EC 5.1.1.1]
* U5G49_002350: D-alanine--D-alanine ligase family protein [K01921; EC 6.3.2.4]
* U5G49_002947: D-alanine--D-alanine ligase [K01921; EC 6.3.2.4]
* U5G49_002957: UDP-N-acetylmuramoylalanyl-D-glutamyl-2,6-diaminopimelate--D-alanyl-D-alanine ligase [K01929; EC 6.3.2.10]
* murG (U5G49_002953): undecaprenyldiphospho-muramoylpentapeptide beta-N-acetylglucosaminyltransferase [K02563; EC 2.4.1.227]
